MapMan bin: RNA biosynthesis > RNA polymerase I-dependent transcription > transcription initiation factor (CCG/MEE12)
Species: Triticum aestivum
Database: MapMan bin assignment (PLAZA 5.0)
Identifier: 15.2.3
Parent bin: RNA biosynthesis > RNA polymerase I-dependent transcription

Genes assigned to this bin (7):
- LOC123040362 (TATA box-binding protein-associated factor RNA polymerase I subunit B-like)
- LOC123052651 (TATA box-binding protein-associated factor RNA polymerase I subunit B)
- LOC123128970 (TATA box-binding protein-associated factor RNA polymerase I subunit B)
- LOC123130052 (TATA box-binding protein-associated factor RNA polymerase I subunit B)
- LOC123133294 (TATA box-binding protein-associated factor RNA polymerase I subunit B)
- LOC123143126 (TATA box-binding protein-associated factor RNA polymerase I subunit B)
- LOC123181717 (TATA box-binding protein-associated factor RNA polymerase I subunit B)
